# Vesicle trafficking > Golgi-ER retrograde trafficking > vesicle tethering > COG tethering complex > component COG4

Organism: Trifolium pratense
Source: MapMan bin assignment (PLAZA 5.0)

Genes assigned to this bin (1):
- TPR.G4730

Identifier: 22.2.3.1.4
Parent bin: Vesicle trafficking > Golgi-ER retrograde trafficking > vesicle tethering > COG tethering complex
